A KEGG organism pathway
Organism: Thermobifida alba (Prokaryotes > Bacteria > Actinomycetota > Thermobifida)
Genes are placed on KEGG's reference pathway by orthology. The organism may not use every step.
Only part of this genome's gene assignments is listed here.

[Genes]
  ruvC (FOF52_10375): crossover junction endodeoxyribonuclease RuvC [K01159; EC 3.1.21.10]
  dnaB (FOF52_17175): replicative DNA helicase [K02314; EC 5.6.2.3]
  polA (FOF52_02800): DNA polymerase I [K02335; EC 2.7.7.7]
  dnaE (FOF52_17365): DNA polymerase III subunit alpha [K02337; EC 2.7.7.7]
  dnaN (FOF52_17020): DNA polymerase III subunit beta [K02338; EC 2.7.7.7]
  dnaN (FOF52_17690): DNA polymerase III subunit beta [K02338; EC 2.7.7.7]
  holA (FOF52_00655): DNA polymerase III subunit delta [K02340; EC 2.7.7.7]
  FOF52_11920: 3'-5' exonuclease [K02342; EC 2.7.7.7]
  FOF52_21510: 3'-5' exonuclease [K02342; EC 2.7.7.7]
  ruvA (FOF52_10370): Holliday junction branch migration protein RuvA [K03550]
  ruvB (FOF52_10365): holliday junction DNA helicase RuvB [K03551; EC 5.6.2.4]
  recA (FOF52_00555): recombination protein RecA [K03553]
  recX (FOF52_00560): regulatory protein [K03565]
  recO (FOF52_00820): DNA repair protein RecO (recombination protein O) [K03584]
  recF (FOF52_17030): DNA replication and repair protein RecF [K03629]
  recN (FOF52_09955): DNA repair protein RecN (Recombination protein N) [K03631]
  recG (FOF52_21180): ATP-dependent DNA helicase RecG [K03655; EC 5.6.2.4]
  FOF52_20460: ATP-dependent helicase [K03657; EC 5.6.2.4]
  recR (FOF52_17345): recombination protein RecR [K06187]

The pathway described above: Homologous recombination - Thermobifida alba
KEGG pathway talx03440
Class: Genetic Information Processing > Replication and repair
